Biotin biosynthesis in Wallemia hederae

Class: Cofactor biosynthesis. Proteins placed by automatic annotation (unreviewed entries).

Other members. Genes: E3P99_01295 (A0A4T0FVC3)
